# Protein modification > lipidation > glycophosphatidylinositol (GPI) anchor addition > GPI pre-assembly > GPI N-acetylglucosamine transferase complex > component PIG-A

Organism: Zea mays
Source: MapMan bin assignment (MapMan store resource 537)

Genes assigned to this bin (2):
- LOC100383334 (UDP-Glycosyltransferase superfamily protein)
- LOC103633205 (phosphatidylinositol N-acetylglucosaminyltransferase subunit A)

Identifier: 18.3.4.1.1.1
Parent bin: Protein modification > lipidation > glycophosphatidylinositol (GPI) anchor addition > GPI pre-assembly > GPI N-acetylglucosamine transferase complex
